Pyrobaculum aerophilum str. IM2
===============================

Carbohydrate-active enzymes of this genome, by CAZy family (locus or protein name [GenBank protein]).
Taxonomy ID: 178306
Lineage: cellular organisms; Archaea; Thermoproteati; Thermoproteota; Thermoprotei; Thermoproteales; Thermoproteaceae; Pyrobaculum; Pyrobaculum aerophilum
Glycoside Hydrolases (GH) in 7 proteins; GlycosylTransferases (GT) in 25 proteins

GH1
  PAE1736 (possible fragment) [AAL63693.1]
GH13
  PAE0318 [AAL62712.1]
GH31
  PAE1968 [AAL63848.1]
GH57
  PAE3428 [AAL64906.1]
  PAE3454 [AAL64927.1]
  PAE1048 [AAL63225.1]
GH77
  amylomaltase (PyAMase; MalQ; PAE1209) [AAL63326.1]
GT2
  PAE1839 [AAL63767.1]
  PAE2355 [AAL64133.1]
  PAE0042 [AAL62521.1]
  PAE0419 [AAL62778.1]
  PAE0437 [AAL62792.1]
  PAE0439 [AAL62794.1]
  PAE0441 [AAL62796.1]
  PAE0446 [AAL62800.1]
  PAE0544 [AAL62853.1]
  PAE1555 [AAL63560.1]
GT4
  PAE0430 [AAL62785.1]
  PAE0431 [AAL62786.1]
  PAE0440 [AAL62795.1]
  PAE0442 [AAL62797.1]
  PAE0540 [AAL62849.1]
  PAE0541 [AAL62850.1]
  PAE0542 [AAL62851.1]
  PAE1278 [AAL63369.1]
  PAE0543 [AAL62852.1]
  PAE0467 (fragment) [AAL62809.1]
  PAE1273 [AAL63366.1]
GT5
  PAE3429 [AAL64907.1]
GT20
  PAE1272 [AAL63365.1]
GT35
  PAE3422 [AAL64903.1]
GT66
  PAE3030 [AAL64622.1]